Phytohormone action > signalling peptides > CRP (cysteine-rich-peptide) category > EPF/EPFL-peptide activity > EPF-peptide receptor (TMM)
Lotus japonicus, MapMan bin assignment (PLAZA 5.0)

Identifier: 11.10.2.3.3
Parent bin: Phytohormone action > signalling peptides > CRP (cysteine-rich-peptide) category > EPF/EPFL-peptide activity

Genes assigned to this bin (2):
- Lj3g0005617
- Lj6g0000571
